Organism: Acidipropionibacterium jensenii. Proteins placed by automatic annotation (unreviewed entries).

Sub-pathway: 2-oxobutanoate from L-threonine
Step 1 of 1: threonine ammonia-lyase (EC 4.3.1.19). Genes: ilvA (NCTC13652_02049, A0A3S4YQ94)
  L-threonine = 2-oxobutanoate + NH4(+) [RHEA:22108]

Sub-pathway: 2-oxobutanoate from pyruvate
Step 1 of 3: (R)-citramalate synthase (EC 2.3.3.21). Genes: leuA_2 (NCTC13652_01012, A0A448NXY8)
  pyruvate + acetyl-CoA + H2O = (3R)-citramalate + CoA + H(+) [RHEA:19045]

Sub-pathway: L-isoleucine from 2-oxobutanoate
Step 1 of 4: acetolactate synthase (EC 2.2.1.6). Genes: ilvB1 (NCTC13652_01018, A0A3S4WW95), ilvH (NCTC13652_01017, A0A448NY30)
  2 pyruvate + H(+) = (2S)-2-acetolactate + CO2 [RHEA:25249]
Step 2 of 4: ketol-acid reductoisomerase (NADP(+)) (EC 1.1.1.86); ketol-acid reductoisomerase [NAD(P)(+)] (EC 1.1.1.383). Genes: ilvC (NCTC13652_01016, A0A3S4V664)
  (2R)-2,3-dihydroxy-3-methylbutanoate + NADP(+) = (2S)-2-acetolactate + NADPH + H(+) [RHEA:22068]
  (2R,3R)-2,3-dihydroxy-3-methylpentanoate + NADP(+) = (S)-2-ethyl-2-hydroxy-3-oxobutanoate + NADPH + H(+) [RHEA:13493]
Step 3 of 4: dihydroxy-acid dehydratase (EC 4.2.1.9). Genes: ilvD (NCTC13652_02050, A0A448P0Z5)
  (2R)-2,3-dihydroxy-3-methylbutanoate = 3-methyl-2-oxobutanoate + H2O [RHEA:24809]
  (2R,3R)-2,3-dihydroxy-3-methylpentanoate = (S)-3-methyl-2-oxopentanoate + H2O [RHEA:27694]
Step 4 of 4: branched-chain-amino-acid transaminase (EC 2.6.1.42). Genes: ilvE (NCTC13652_01013, A0A3S4YNG9)
  L-leucine + 2-oxoglutarate = 4-methyl-2-oxopentanoate + L-glutamate [RHEA:18321]
  L-valine + 2-oxoglutarate = 3-methyl-2-oxobutanoate + L-glutamate [RHEA:24813]
  L-isoleucine + 2-oxoglutarate = (S)-3-methyl-2-oxopentanoate + L-glutamate [RHEA:24801]

Pathway: L-isoleucine biosynthesis (amino-acid biosynthesis) in Acidipropionibacterium jensenii.
